One subsystem of Path2Models BMID000000141354, a genome-scale metabolic model of Drosophila pseudoobscura pseudoobscura: 6 reactions and 4 genes.
The model assigns no subsystems; reactions are grouped by the KEGG pathway of their KEGG reaction, so a group may be only a fragment of its pathway. Arrows are two-way because the pipeline did not curate directions.

1. ATP:adenylylsulfate 3'-phosphotransferase, EC 2.7.1.25
   H(+) + 3'-phosphoadenosine-5'-phosphosulfate + ADP <=> adenosine 5'-phosphosulfate + ATP  (intracellular)
   Genes: Dpse_GA21020 or Dpse_GA13929 or Dpse_GA20589
   KEGG R00509

2. ATP:sulfate adenylyltransferase, EC 2.7.7.4
   H(+) + ATP + sulfate <=> diphosphate(3-) + adenosine 5'-phosphosulfate  (intracellular)
   Genes: Dpse_GA21020
   KEGG R00529

3. 3'-Phospho-5'-adenylyl sulfate 3'-phosphohydrolase, EC 3.1.3.7
   H2O + 3'-phosphoadenosine-5'-phosphosulfate <=> adenosine 5'-phosphosulfate + phosphate  (intracellular)
   Genes: Dpse_GA13929 or Dpse_GA20589 or Dpse_GA21020
   KEGG R00508

4. ADP:sulfate adenylyltransferase, EC 2.7.7.5
   H(+) + sulfate + ADP <=> adenosine 5'-phosphosulfate + phosphate  (intracellular)
   Genes: Dpse_GA21020
   KEGG R00530

5. Adenylylsulfate sulfohydrolase, EC 3.6.2.1
   H2O + adenosine 5'-phosphosulfate <=> 2 H(+) + AMP + sulfate  (intracellular)
   Genes: Dpse_GA21020
   KEGG R00531

6. Sulfite:oxygen oxidoreductase, EC 1.8.3.1
   H2O + dioxygen + HSO(3)(-) <=> H(+) + hydrogen peroxide + sulfate  (intracellular)
   Genes: Dpse_GA20233
   KEGG R00533

Genes: Dpse_GA21020, Dpse_GA13929, Dpse_GA20589, Dpse_GA20233

Subsystem: Sulfur metabolism